Organism: Anabaena cylindrica PCC 7122. Proteins placed by automatic annotation (unreviewed entries).

Sub-pathway: IMP from 5-formamido-1-(5-phospho-D-ribosyl)imidazole-4-carboxamide
Step 1 of 1: IMP cyclohydrolase (EC 3.5.4.10); phosphoribosylaminoimidazolecarboxamide formyltransferase (EC 2.1.2.3). Genes: purH (Anacy_4496, K9ZMT6)
  IMP + H2O = 5-formamido-1-(5-phospho-D-ribosyl)imidazole-4-carboxamide [RHEA:18445]
  (6R)-10-formyltetrahydrofolate + 5-amino-1-(5-phospho-beta-D-ribosyl)imidazole-4-carboxamide = 5-formamido-1-(5-phospho-D-ribosyl)imidazole-4-carboxamide + (6S)-5,6,7,8-tetrahydrofolate [RHEA:22192]

Sub-pathway: N(1)-(5-phospho-D-ribosyl)glycinamide from 5-phospho-alpha-D-ribose 1-diphosphate
Step 1 of 2: amidophosphoribosyltransferase (EC 2.4.2.14). Genes: purF (Anacy_5480, K9ZNI8)
  5-phospho-beta-D-ribosylamine + L-glutamate + diphosphate = 5-phospho-alpha-D-ribose 1-diphosphate + L-glutamine + H2O [RHEA:14905]
Step 2 of 2: phosphoribosylamine--glycine ligase (EC 6.3.4.13). Genes: purD (Anacy_1117, K9ZDL7)
  5-phospho-beta-D-ribosylamine + glycine + ATP = N(1)-(5-phospho-beta-D-ribosyl)glycinamide + ADP + phosphate + H(+) [RHEA:17453]

Sub-pathway: N(2)-formyl-N(1)-(5-phospho-D-ribosyl)glycinamide from N(1)-(5-phospho-D-ribosyl)glycinamide (10-formyl THF route)
Step 1 of 1: phosphoribosylglycinamide formyltransferase 1 (EC 2.1.2.2). Genes: purN (Anacy_4510, K9ZNF9)
  N(1)-(5-phospho-beta-D-ribosyl)glycinamide + (6R)-10-formyltetrahydrofolate = N(2)-formyl-N(1)-(5-phospho-beta-D-ribosyl)glycinamide + (6S)-5,6,7,8-tetrahydrofolate + H(+) [RHEA:15053]

Sub-pathway: N(2)-formyl-N(1)-(5-phospho-D-ribosyl)glycinamide from N(1)-(5-phospho-D-ribosyl)glycinamide (formate route)
Step 1 of 1: phosphoribosylglycinamide formyltransferase 2 (EC 6.3.1.21). Genes: purT (Anacy_1842, K9ZFI0)
  N(1)-(5-phospho-beta-D-ribosyl)glycinamide + formate + ATP = N(2)-formyl-N(1)-(5-phospho-beta-D-ribosyl)glycinamide + ADP + phosphate + H(+) [RHEA:24829]

Sub-pathway: 5-amino-1-(5-phospho-D-ribosyl)imidazole from N(2)-formyl-N(1)-(5-phospho-D-ribosyl)glycinamide
Step 1 of 2: phosphoribosylformylglycinamidine synthase (EC 6.3.5.3). Genes: purS (Anacy_3901, K9ZJ70), purL (Anacy_5479, K9ZQI0)
  N(2)-formyl-N(1)-(5-phospho-beta-D-ribosyl)glycinamide + L-glutamine + ATP + H2O = 2-formamido-N(1)-(5-O-phospho-beta-D-ribosyl)acetamidine + L-glutamate + ADP + phosphate + H(+) [RHEA:17129]
Step 1 of 2: phosphoribosylformylglycinamidine synthase (EC 6.3.5.3); glutaminase (EC 3.5.1.2). Genes: purQ (Anacy_3902, K9ZKH7)
  N(2)-formyl-N(1)-(5-phospho-beta-D-ribosyl)glycinamide + L-glutamine + ATP + H2O = 2-formamido-N(1)-(5-O-phospho-beta-D-ribosyl)acetamidine + L-glutamate + ADP + phosphate + H(+) [RHEA:17129]
  L-glutamine + H2O = L-glutamate + NH4(+) [RHEA:15889]
Step 2 of 2: phosphoribosylformylglycinamidine cyclo-ligase (EC 6.3.3.1). Genes: purM (Anacy_1940, K9ZFR6)
  2-formamido-N(1)-(5-O-phospho-beta-D-ribosyl)acetamidine + ATP = 5-amino-1-(5-phospho-beta-D-ribosyl)imidazole + ADP + phosphate + H(+) [RHEA:23032]

Sub-pathway: 5-amino-1-(5-phospho-D-ribosyl)imidazole-4-carboxylate from 5-amino-1-(5-phospho-D-ribosyl)imidazole (N5-CAIR route)
Step 1 of 2: 5-(carboxyamino)imidazole ribonucleotide synthase (EC 6.3.4.18). Genes: purK (Anacy_4714, K9ZP03)
  5-amino-1-(5-phospho-beta-D-ribosyl)imidazole + hydrogencarbonate + ATP = 5-carboxyamino-1-(5-phospho-D-ribosyl)imidazole + ADP + phosphate + 2 H(+) [RHEA:19317]
Step 2 of 2: 5-(carboxyamino)imidazole ribonucleotide mutase (EC 5.4.99.18). Genes: purE (Anacy_4437, K9ZN98)
  5-carboxyamino-1-(5-phospho-D-ribosyl)imidazole + H(+) = 5-amino-1-(5-phospho-D-ribosyl)imidazole-4-carboxylate [RHEA:13193]

Sub-pathway: 5-amino-1-(5-phospho-D-ribosyl)imidazole-4-carboxamide from 5-amino-1-(5-phospho-D-ribosyl)imidazole-4-carboxylate
Step 1 of 2: phosphoribosylaminoimidazolesuccinocarboxamide synthase (EC 6.3.2.6). Genes: purC (Anacy_3969, K9ZLY6)
  5-amino-1-(5-phospho-D-ribosyl)imidazole-4-carboxylate + L-aspartate + ATP = (2S)-2-[5-amino-1-(5-phospho-beta-D-ribosyl)imidazole-4-carboxamido]succinate + ADP + phosphate + 2 H(+) [RHEA:22628]
Step 2 of 2: adenylosuccinate lyase (EC 4.3.2.2). Genes: Anacy_4702 (K9ZLC2)
  N(6)-(1,2-dicarboxyethyl)-AMP = fumarate + AMP [RHEA:16853]
  (2S)-2-[5-amino-1-(5-phospho-beta-D-ribosyl)imidazole-4-carboxamido]succinate = 5-amino-1-(5-phospho-beta-D-ribosyl)imidazole-4-carboxamide + fumarate [RHEA:23920]

Sub-pathway: formate from 10-formyl-5,6,7,8-tetrahydrofolate
Step 1 of 1: formyltetrahydrofolate deformylase (EC 3.5.1.10). Genes: purU (Anacy_4620, K9ZLA2)
  (6R)-10-formyltetrahydrofolate + H2O = (6S)-5,6,7,8-tetrahydrofolate + formate + H(+) [RHEA:19833]

Pathway: IMP biosynthesis via de novo pathway (purine metabolism) in Anabaena cylindrica PCC 7122.
